A KEGG organism pathway
Organism: Anopheles stephensi (Asian malaria mosquito) (Eukaryotes > Animals > Insects > Diptera)
Genes are placed on KEGG's reference pathway by orthology. The organism may not use every step.

Reactions:
* [Protein]-L-serine + UDP-N-acetyl-D-galactosamine => Tn antigen. UDP-N-acetyl-D-galactosamine + [Protein]-L-serine <=> UDP + Tn antigen (R05907, EC 2.4.1.41). Catalysed by polypeptide N-acetylgalactosaminyltransferase: 118503098, 118503101, 118503102, 118503103, 118503104, 118503105, 118503117, Pgant35A (118503186), 118503852, Pgant7 (118505158), 118506187, 118506301, 118508047, 118510153, 118511189, Pgant5 (118512469), Pgant1 (118514209), 118514458, 118517149, 118517345.
* Tn antigen => Thomsen-Friedenreich antigen. UDP-D-galactose + Tn antigen <=> UDP + Thomsen-Friedenreich antigen (R05908, EC 2.4.1.122). Catalysed by glycoprotein-N-acetylgalactosamine 3-beta-galactosyltransferase: 118503089, 118511804.

This pathway is Mucin type O-glycan biosynthesis - Anopheles stephensi (Asian malaria mosquito).
KEGG pathway aste00512
Class: Metabolism > Glycan biosynthesis and metabolism
